Organism: Mycobacterium ahvazicum. Proteins placed by automatic annotation (unreviewed entries).

Other members. Genes: MAAFP003_4438 (A0A2K4YG53)

Pathway: protein glycosylation (protein modification) in Mycobacterium ahvazicum.
